Biotin biosynthesis in Pseudomonas kribbensis

Class: Cofactor biosynthesis. Proteins placed by automatic annotation (unreviewed entries).

Sub-pathway: 7,8-diaminononanoate from 8-amino-7-oxononanoate (SAM route)
Step 1 of 1: adenosylmethionine--8-amino-7-oxononanoate transaminase (EC 2.6.1.62). Genes: bioA (DLD99_26930, A0A345RXE0)
  (8S)-8-amino-7-oxononanoate + S-adenosyl-L-methionine = S-adenosyl-4-methylsulfanyl-2-oxobutanoate + (7R,8S)-7,8-diammoniononanoate [RHEA:16861]

Sub-pathway: biotin from 7,8-diaminononanoate
Step 1 of 2: dethiobiotin synthase (EC 6.3.3.3). Genes: bioD (DLD99_26390, A0A345RX33)
  (7R,8S)-7,8-diammoniononanoate + CO2 + ATP = (4R,5S)-dethiobiotin + ADP + phosphate + 3 H(+) [RHEA:15805]
Step 2 of 2: biotin synthase (EC 2.8.1.6). Genes: bioB (DLD99_26410, A0A345RX37)
  (4R,5S)-dethiobiotin + (sulfur carrier)-SH + 2 reduced [2Fe-2S]-[ferredoxin] + 2 S-adenosyl-L-methionine = (sulfur carrier)-H + biotin + 2 5'-deoxyadenosine + 2 L-methionine + 2 oxidized [2Fe-2S]-[ferredoxin] [RHEA:22060]

Not placed at a step:
Member: malonyl-[acyl-carrier protein] O-methyltransferase (EC 2.1.1.197). Genes: bioC (DLD99_26395, A0A345RX34)
  malonyl-[ACP] + S-adenosyl-L-methionine = malonyl-[ACP] methyl ester + S-adenosyl-L-homocysteine [RHEA:17105]
Member: 8-amino-7-oxononanoate synthase (EC 2.3.1.47). Genes: bioF (DLD99_26405, A0A345RX36)
  6-carboxyhexanoyl-[ACP] + L-alanine + H(+) = (8S)-8-amino-7-oxononanoate + holo-[ACP] + CO2 [RHEA:42288]
